CMP-3-deoxy-D-manno-octulosonate biosynthesis in Sedimenticola selenatireducens

Class: Nucleotide-sugar biosynthesis. Proteins placed by automatic annotation (unreviewed entries).

Sub-pathway: CMP-3-deoxy-D-manno-octulosonate from 3-deoxy-D-manno-octulosonate and CTP
Step 1 of 1: 3-deoxy-manno-octulosonate cytidylyltransferase (EC 2.7.7.38). Genes: kdsB (FHP88_18330, A0A558DJR6)
  3-deoxy-alpha-D-manno-oct-2-ulosonate + CTP = CMP-3-deoxy-beta-D-manno-octulosonate + diphosphate [RHEA:23448]
